EMBL GEMs Thiorhodospira sibirica ATCC 700588: Oxidative Phosphorylation
Organism: Thiorhodospira sibirica ATCC 700588
10 reactions and 20 genes.
The model file names no subsystems; reactions are grouped by the subsystem or pathway that their identifiers have in BiGG, VMH, KEGG or MetaCyc, so a group may be only a fragment of its pathway.

1. Calcium transport via ABC system (CA2abc), EC 3.6.3.8
   ATP [cytosol] + H2O [cytosol] + Calcium [extracellular space] -> ADP [cytosol] + Calcium [cytosol] + H+ [cytosol] + Phosphate [cytosol]
   Genes: WP_006787803.1

2. NADH dehydrogenase (ubiquinone-8 ) (NADH5)
   H+ + Nicotinamide adenine dinucleotide - reduced + Ubiquinone-8 -> Nicotinamide adenine dinucleotide + Ubiquinol-8  (cytosol)
   Genes: WP_006786475.1 or WP_006787839.1

3. NADPH Quinone Reductase (Ubiquinone-8) (NADPHQR2)
   H+ + Nicotinamide adenine dinucleotide phosphate - reduced + Ubiquinone-8 -> Nicotinamide adenine dinucleotide phosphate + Ubiquinol-8  (cytosol)
   Genes: WP_006787608.1

4. NAD transhydrogenase (NADTRHD), EC 1.6.1.3
   Nicotinamide adenine dinucleotide + Nicotinamide adenine dinucleotide phosphate - reduced -> Nicotinamide adenine dinucleotide - reduced + Nicotinamide adenine dinucleotide phosphate  (cytosol)
   Genes: (WP_006786189.1 and WP_006786191.1) or (WP_006786189.1 and WP_006786191.1 and WP_040851324.1)

5. Trimethylamine N-oxide reductase (demethylmenaquinol 8) (periplasm) (TMAOR2pp)
   2-Demethylmenaquinol 8 [cytosol] + H+ [periplasm] + Trimethylamine N-oxide [periplasm] -> 2-Demethylmenaquinone 8 [cytosol] + H2O [periplasm] + Trimethylamine [periplasm]

6. Thioredoxin reductase (NADPH) (TRDR), EC 1.8.1.9
   H+ + Nicotinamide adenine dinucleotide phosphate - reduced + Oxidized thioredoxin -> Nicotinamide adenine dinucleotide phosphate + Reduced thioredoxin  (cytosol)
   Genes: WP_006787115.1 or WP_006788131.1 or (WP_006787115.1 and WP_006788017.1) or (WP_006787115.1 and WP_006788131.1) or (WP_006787115.1 and WP_006788162.1)

7. CYO1b
   0.5 O2 + 2 Ferrocytochrome c C42H53FeN8O6S2 -> H2O + 2 Ferricytochrome c  (cytosol)
   Genes: WP_006787661.1 and WP_006787662.1 and WP_006787663.1 and WP_006787664.1

8. CYO1 KT (CYO1_KT)
   2 H+ [cytosol] + Ubiquinol-8 [cytosol] + 2 Ferricytochrome c [cytosol] -> Ubiquinone-8 [cytosol] + 2 H+ [periplasm] + 2 Ferrocytochrome c C42H53FeN8O6S2 [cytosol]
   Genes: WP_006786454.1 and WP_006786455.1 and WP_006786456.1

9. Dimethyl sulfoxide reductase (Menaquinol 8) (periplasm) (DMSOR1pp)
   Menaquinol 8 [cytosol] + Dimethyl sulfoxide [periplasm] -> Menaquinone 8 [cytosol] + Dimethyl sulfide [periplasm] + H2O [periplasm]

10. NADPH Quinone Reductase (Menaquinone-8) (NADPHQR3)
   H+ + Menaquinone 8 + Nicotinamide adenine dinucleotide phosphate - reduced -> Menaquinol 8 + Nicotinamide adenine dinucleotide phosphate  (cytosol)
   Genes: WP_006787816.1 and WP_006788275.1

Genes: WP_006787803.1, WP_006787661.1, WP_006787662.1, WP_006787663.1, WP_006787664.1, WP_006786454.1, WP_006786455.1, WP_006786456.1, WP_006786475.1, WP_006787839.1, WP_006787608.1, WP_006787816.1, WP_006788275.1, WP_006786189.1, WP_006786191.1, WP_040851324.1, WP_006787115.1, WP_006788131.1, WP_006788017.1, WP_006788162.1